Polypeptide chain elongation in Tilletiopsis washingtonensis

Class: Protein biosynthesis. Proteins placed by automatic annotation (unreviewed entries).

Member. Genes: FA09DRAFT_314568 (A0A316ZH49)
  ATP + H2O = ADP + phosphate + H(+) [RHEA:13065]
Other members. Genes: MEF1 (FA09DRAFT_306348, A0A316ZGS6)
